Pathway: Dioxin degradation - Roseomonas sp. FDAARGOS_362
KEGG pathway ros00621
Organism: Roseomonas sp. FDAARGOS_362 (Prokaryotes > Bacteria > Alphaproteobacteria > Roseomonas)
Derived from the reference map by orthology, which does not show that the pathway is active here.
Class: Metabolism > Xenobiotics biodegradation and metabolism

Dioxins and dioxin-like compounds, including PCDDs, PCDFs and PCBs, are persistent organic pollutants (POPs) that are resistant to environmental degradation. However, POPs can be degraded by certain microorganisms with acquisition of a novel set of enzymes, such as biphenyl degradation by Paraburkholderia xenovorans LB400 involving four novel enzymes encoded in operon-like structures. DDT, another POP, and carbazol are also known to be degraded in similar pathways.

## Reactions
  2-Hydroxy-2,4-pentadienoate => 4-Hydroxy-2-oxopentanoate. 2-Hydroxy-2,4-pentadienoate + H2O <=> 4-Hydroxy-2-oxopentanoate (R02601, EC 4.2.1.80). Catalysed by 2-keto-4-pentenoate hydratase: CTJ15_15020, CTJ15_07105.
  2-Hydroxymuconate <=> gamma-Oxalocrotonate (R03966, EC 5.3.2.6). Catalysed by 4-oxalocrotonate tautomerase: CTJ15_06615.
